Protein lipoylation via endogenous pathway in Pedobacter ginsenosidimutans

Class: Protein modification. Proteins placed by automatic annotation (unreviewed entries).

Sub-pathway: protein N(6)-(lipoyl)lysine from octanoyl-[acyl-carrier-protein]
Step 1 of 2: lipoyl(octanoyl) transferase (EC 2.3.1.181). Genes: lipB (ASU31_06745, A0A0T5VU29)
  octanoyl-[ACP] + L-lysyl-[protein] = N(6)-octanoyl-L-lysyl-[protein] + holo-[ACP] + H(+) [RHEA:17665]
Step 2 of 2: lipoyl synthase (EC 2.8.1.8). Genes: lipA (ASU31_04555, A0A0T5VSV7)
  [[Fe-S] cluster scaffold protein carrying a second [4Fe-4S](2+) cluster] + N(6)-octanoyl-L-lysyl-[protein] + 2 oxidized [2Fe-2S]-[ferredoxin] + 2 S-adenosyl-L-methionine + 4 H(+) = [[Fe-S] cluster scaffold protein] + N(6)-[(R)-dihydrolipoyl]-L-lysyl-[protein] + 4 Fe(3+) + 2 hydrogen sulfide + 2 5'-deoxyadenosine + 2 L-methionine + 2 reduced [2Fe-2S]-[ferredoxin] [RHEA:16585]
